MapMan bin: Cell cycle organisation > organelle division > mitochondrion and peroxisome division > DRP3-recruiting factor (FIS1)
Species: Chlamydomonas reinhardtii
Database: MapMan bin assignment (PLAZA 5.0)
Identifier: 13.6.2.2
Parent bin: Cell cycle organisation > organelle division > mitochondrion and peroxisome division

Genes assigned to this bin (1):
- CHLRE_15g635200v5 (uncharacterized protein)
